MapMan bin: Protein modification > phosphorylation > CK protein kinase superfamily > protein kinase (MLK)
Species: Marchantia polymorpha
Database: MapMan bin assignment (PLAZA 5.0)
Identifier: 18.4.4.2
Parent bin: Protein modification > phosphorylation > CK protein kinase superfamily

Genes assigned to this bin (1):
- Mapoly0030s0052
